A KEGG organism pathway
Organism: Hymenobacter oligotrophus (Prokaryotes > Bacteria > Bacteroidota > Hymenobacter)
The steps and any description are KEGG's general ones. This genome's genes are matched to them by orthology.

Reactions
- 5-Oxopentanoate <=> Glutarate. 5-Oxopentanoate + NAD+ + H2O <=> Glutarate + NADH + H+ (R02401, EC 1.2.1.20). Catalysed by succinate-semialdehyde dehydrogenase / glutarate-semialdehyde dehydrogenase: D3Y59_05780.
- Glutaryl-CoA => Crotonoyl-CoA. Glutaryl-CoA + Electron-transferring flavoprotein <=> Crotonoyl-CoA + Reduced electron-transferring flavoprotein + CO2 (R02488, EC 1.3.8.6). Catalysed by glutaryl-CoA dehydrogenase: D3Y59_16765.
- Crotonoyl-CoA => (S)-3-Hydroxybutanoyl-CoA. (S)-3-Hydroxybutanoyl-CoA <=> Crotonoyl-CoA + H2O (R03026, EC 4.2.1.17). Catalysed by enoyl-CoA hydratase: D3Y59_05580.
- Acetoacetyl-CoA => Acetyl-CoA. 2 Acetyl-CoA <=> CoA + Acetoacetyl-CoA (R00238, EC 2.3.1.9). Catalysed by acetyl-CoA C-acetyltransferase: D3Y59_06055.
- L-2-Aminoadipate 6-semialdehyde <=> L-2-Aminoadipate (R13037). Catalysed by L-aminoadipate-semialdehyde dehydrogenase: D3Y59_16420.
- [Dihydrolipoyllysine-residue succinyltransferase] S-glutaryldihydrolipoyllysine => Glutaryl-CoA. Glutaryl-CoA + Enzyme N6-(dihydrolipoyl)lysine <=> CoA + [Dihydrolipoyllysine-residue succinyltransferase] S-glutaryldihydrolipoyllysine (R02571, EC 2.3.1.61). Catalysed by 2-oxoglutarate dehydrogenase E2 component (dihydrolipoamide succinyltransferase): D3Y59_05410, odhB (D3Y59_11780).
- Enzyme N6-(dihydrolipoyl)lysine => Enzyme N6-(lipoyl)lysine. Enzyme N6-(dihydrolipoyl)lysine + NAD+ <=> Enzyme N6-(lipoyl)lysine + NADH + H+ (R07618, EC 1.8.1.4). Catalysed by dihydrolipoyl dehydrogenase: lpdA (D3Y59_08060), lpdA (D3Y59_11685).
- 4-Trimethylammoniobutanal => 4-Trimethylammoniobutanoate. 4-Trimethylammoniobutanal + NAD+ + H2O <=> 4-Trimethylammoniobutanoate + NADH + H+ (R03283, EC 1.2.1.3). Catalysed by aldehyde dehydrogenase (NAD+): D3Y59_11585.

This pathway is Lysine degradation - Hymenobacter oligotrophus.
KEGG pathway hyh00310
Class: Metabolism > Amino acid metabolism
